L-histidine biosynthesis in Kaistella carnis

Class: Amino-acid biosynthesis. Proteins placed by automatic annotation (unreviewed entries).

Sub-pathway: L-histidine from 5-phospho-alpha-D-ribose 1-diphosphate
Step 1 of 9: ATP phosphoribosyltransferase (EC 2.4.2.17). Genes: hisG (EIB73_01195, A0A3G8XEE1)
  1-(5-phospho-beta-D-ribosyl)-ATP + diphosphate = 5-phospho-alpha-D-ribose 1-diphosphate + ATP [RHEA:18473]
Step 3 of 9: phosphoribosyl-AMP cyclohydrolase (EC 3.5.4.19); phosphoribosyl-ATP diphosphatase (EC 3.6.1.31). Genes: hisI (EIB73_01230, A0A3G8Y1G9)
  1-(5-phospho-beta-D-ribosyl)-5'-AMP + H2O = 1-(5-phospho-beta-D-ribosyl)-5-[(5-phospho-beta-D-ribosylamino)methylideneamino]imidazole-4-carboxamide [RHEA:20049]
  1-(5-phospho-beta-D-ribosyl)-ATP + H2O = 1-(5-phospho-beta-D-ribosyl)-5'-AMP + diphosphate + H(+) [RHEA:22828]
Step 4 of 9: 1-(5-phosphoribosyl)-5-[(5-phosphoribosylamino)methylideneamino]imidazole-4-carboxamide isomerase (EC 5.3.1.16). Genes: hisA (EIB73_01220, A0A3G8XES6)
  1-(5-phospho-beta-D-ribosyl)-5-[(5-phospho-beta-D-ribosylamino)methylideneamino]imidazole-4-carboxamide = 5-[(5-phospho-1-deoxy-D-ribulos-1-ylimino)methylamino]-1-(5-phospho-beta-D-ribosyl)imidazole-4-carboxamide [RHEA:15469]
Step 5 of 9: imidazole glycerol-phosphate synthase (EC 4.3.2.10). Genes: hisF (EIB73_01225, A0A3G8XTB6)
  5-[(5-phospho-1-deoxy-D-ribulos-1-ylimino)methylamino]-1-(5-phospho-beta-D-ribosyl)imidazole-4-carboxamide + L-glutamine = D-erythro-1-(imidazol-4-yl)glycerol 3-phosphate + 5-amino-1-(5-phospho-beta-D-ribosyl)imidazole-4-carboxamide + L-glutamate + H(+) [RHEA:24793]
Step 5 of 9: imidazole glycerol-phosphate synthase (EC 4.3.2.10); glutaminase (EC 3.5.1.2). Genes: hisH (EIB73_01215, A0A3G8XFE2)
  5-[(5-phospho-1-deoxy-D-ribulos-1-ylimino)methylamino]-1-(5-phospho-beta-D-ribosyl)imidazole-4-carboxamide + L-glutamine = D-erythro-1-(imidazol-4-yl)glycerol 3-phosphate + 5-amino-1-(5-phospho-beta-D-ribosyl)imidazole-4-carboxamide + L-glutamate + H(+) [RHEA:24793]
  L-glutamine + H2O = L-glutamate + NH4(+) [RHEA:15889]
Step 6 of 9: imidazoleglycerol-phosphate dehydratase (EC 4.2.1.19); histidinol-phosphatase (EC 3.1.3.15). Genes: hisB (EIB73_01210, A0A3G8XGT2)
  D-erythro-1-(imidazol-4-yl)glycerol 3-phosphate = 3-(imidazol-4-yl)-2-oxopropyl phosphate + H2O [RHEA:11040]
  L-histidinol phosphate + H2O = L-histidinol + phosphate [RHEA:14465]
Step 7 of 9: histidinol-phosphate transaminase (EC 2.6.1.9). Genes: hisC (EIB73_01205, A0A3G8XJF9)
  L-histidinol phosphate + 2-oxoglutarate = 3-(imidazol-4-yl)-2-oxopropyl phosphate + L-glutamate [RHEA:23744]
Step 9 of 9: histidinol dehydrogenase (EC 1.1.1.23). Genes: hisD (EIB73_01200, A0A3G8XUN2)
  L-histidinol + 2 NAD(+) + H2O = L-histidine + 2 NADH + 3 H(+) [RHEA:20641]
